Organism: Allium sativum
Source: MapMan bin assignment (PLAZA 5.0)

Nicotinamidase (4):
Asa5G00762, Asa5G04636, Asa5G04637, Asa8G05591

Nicotinate phosphoribosyltransferase (2):
Asa6G03906, Asa8G06165

MapMan bin: Coenzyme metabolism > NAD/NADP biosynthesis > Preiss-Handler salvage pathway
Identifier: 7.9.2
Parent bin: Coenzyme metabolism > NAD/NADP biosynthesis
Child terms with annotated genes: Coenzyme metabolism > NAD/NADP biosynthesis > Preiss-Handler salvage pathway > nicotinamidase (NIC) (4); Coenzyme metabolism > NAD/NADP biosynthesis > Preiss-Handler salvage pathway > nicotinate phosphoribosyltransferase (NAPRT) (2)
